Pentose phosphate pathway in Gordonia malaquae NBRC 108250
Subsystem of EMBL GEMs Gordonia malaquae NBRC 108250, a genome-scale metabolic model of Gordonia malaquae NBRC 108250. It holds 9 reactions and 7 genes.
The model file names no subsystems; reactions are grouped by the subsystem or pathway that their identifiers have in BiGG, VMH, KEGG or MetaCyc, so a group may be only a fragment of its pathway.

1. Glucose 6-phosphate dehydrogenase (G6PDH2r), EC 1.1.1.49
   D-Glucose 6-phosphate + NADP+ <-> 6-phospho-D-glucono-1,5-lactone + H+ + NADPH  (cytosol)
   Genes: WP_008377897.1

2. 6-phosphogluconolactonase (PGL), EC 3.1.1.31
   6-phospho-D-glucono-1,5-lactone + H2O -> 6-Phospho-D-gluconate + H+  (cytosol)
   Genes: WP_085950660.1

3. Phosphogluconate dehydrogenase (GND), EC 1.1.1.44
   6-Phospho-D-gluconate + NADP+ -> CO2 + NADPH + D-Ribulose 5-phosphate  (cytosol)
   Genes: WP_008381453.1

4. Ribulose 5-phosphate 3-epimerase (RPE), EC 5.1.3.1
   D-Ribulose 5-phosphate <-> D-Xylulose 5-phosphate  (cytosol)
   Genes: WP_008377942.1

5. Transketolase (TKT1), EC 2.2.1.1
   Alpha-D-Ribose 5-phosphate + D-Xylulose 5-phosphate <-> Glyceraldehyde 3-phosphate + Sedoheptulose 7-phosphate  (cytosol)
   Genes: WP_008377894.1

6. Transaldolase (TALA), EC 2.2.1.2
   Glyceraldehyde 3-phosphate + Sedoheptulose 7-phosphate <-> D-Erythrose 4-phosphate + D-Fructose 6-phosphate  (cytosol)
   Genes: WP_008377895.1

7. Transketolase (TKT2), EC 2.2.1.1
   D-Erythrose 4-phosphate + D-Xylulose 5-phosphate <-> D-Fructose 6-phosphate + Glyceraldehyde 3-phosphate  (cytosol)
   Genes: WP_008377894.1

8. Ribose-5-phosphate isomerase (RPI), EC 5.3.1.6
   Alpha-D-Ribose 5-phosphate <-> D-Ribulose 5-phosphate  (cytosol)
   Genes: WP_008378346.1

9. Glucose 6 phosphate isomerase (G6PI), EC 5.3.1.9
   D-Glucose 6-phosphate <-> Beta D glucose 6 phosphate  (cytosol)